Pyruvate fermentation to lactate in Blautia obeum A2-162

Class: Fermentation. Proteins placed by automatic annotation (unreviewed entries).

Sub-pathway: (S)-lactate from pyruvate
Step 1 of 1: L-lactate dehydrogenase (EC 1.1.1.27). Genes: ldh (CK5_07930, D4LXH6)
  (S)-lactate + NAD(+) = pyruvate + NADH + H(+) [RHEA:23444]
